7,8-dihydroneopterin triphosphate biosynthesis in Clostridium luticellarii

Class: Cofactor biosynthesis. Proteins placed by automatic annotation (unreviewed entries).

Sub-pathway: 7,8-dihydroneopterin triphosphate from GTP
Step 1 of 1: GTP cyclohydrolase I (EC 3.5.4.16). Genes: folE (CLLU_20620, A0A2T0BM50)
  GTP + H2O = 7,8-dihydroneopterin 3'-triphosphate + formate + H(+) [RHEA:17473]
